Lelliottia_amnigena_S4_bc4__testmultiplegenomes_RAST_fbamodel_SEED_model (TheMEMOLab/SalmonMicrobialGenomeAtlas_SMGA): Phenylalanine, tyrosine and tryptophan biosynthesis
Organism: Lelliottia amnigena
21 reactions and 19 genes.
The model file names no subsystems; reactions are grouped by the subsystem or pathway that their identifiers have in BiGG, VMH, KEGG or MetaCyc, so a group may be only a fragment of its pathway.

1. ATP:shikimate 3-phosphotransferase (rxn01739_c0), EC 2.7.1.71
   ATP + Shikimate -> ADP + H+ + 3-phosphoshikimate  (cytosol_0)
   Genes: Lelliottia_amnigena_S4_bc4__testmultiplegenomes.RAST.CDS.3284 or Lelliottia_amnigena_S4_bc4__testmultiplegenomes.RAST.CDS.1996

2. Phosphoenolpyruvate 3 phosphoshikimate 5 O 1 carboxyvinyl transferase (rxn02476_c0), EC 2.5.1.19
   Phosphoenolpyruvate + 3-phosphoshikimate <-> Phosphate + 5-O--1-Carboxyvinyl-3-phosphoshikimate  (cytosol_0)
   Genes: Lelliottia_amnigena_S4_bc4__testmultiplegenomes.RAST.CDS.1171 or Lelliottia_amnigena_S4_bc4__testmultiplegenomes.RAST.CDS.3826

3. 5 O 1 Carboxyvinyl 3 phosphoshikimate phosphate lyase chorismate forming (rxn01255_c0), EC 4.2.3.5
   5-O--1-Carboxyvinyl-3-phosphoshikimate -> Phosphate + Chorismate  (cytosol_0)
   Genes: Lelliottia_amnigena_S4_bc4__testmultiplegenomes.RAST.CDS.992

4. Chorismate pyruvate-lyase (amino-accepting) (rxn00727_c0), EC 4.1.3.27
   L-Glutamine + Chorismate -> Pyruvate + L-Glutamate + H+ + Anthranilate  (cytosol_0)
   Genes: Lelliottia_amnigena_S4_bc4__testmultiplegenomes.RAST.CDS.223 and Lelliottia_amnigena_S4_bc4__testmultiplegenomes.RAST.CDS.222

5. N 5 Phospho D ribosylanthranilate pyrophosphate phosphoribosyl transferase (rxn00791_c0), EC 2.4.2.18
   Anthranilate + PRPP -> PPi + H+ + N-5-phosphoribosyl-anthranilate  (cytosol_0)
   Genes: Lelliottia_amnigena_S4_bc4__testmultiplegenomes.RAST.CDS.223

6. N-(5-Phospho-beta-D-ribosyl)anthranilate ketol-isomerase (rxn02508_c0), EC 5.3.1.24
   N-5-phosphoribosyl-anthranilate <-> 1-(2-carboxyphenylamino)-1-deoxyribulose 5-phosphate  (cytosol_0)
   Genes: Lelliottia_amnigena_S4_bc4__testmultiplegenomes.RAST.CDS.224

7. 1 2 Carboxyphenylamino 1 deoxy D ribulose 5 phosphate carboxy lyasecyclizing (rxn02507_c0), EC 4.1.1.48
   H+ + 1-(2-carboxyphenylamino)-1-deoxyribulose 5-phosphate -> H2O + CO2 + Indoleglycerol phosphate  (cytosol_0)
   Genes: Lelliottia_amnigena_S4_bc4__testmultiplegenomes.RAST.CDS.224

8. 1S 2R 1 C indol 3 ylglycerol 3 phosphate D glyceraldehyde 3 phosphate lyase (rxn01682_c0), EC 4.1.2.8, 4.2.1.20
   Indoleglycerol phosphate <-> Glyceraldehyde3-phosphate + indol  (cytosol_0)
   Genes: Lelliottia_amnigena_S4_bc4__testmultiplegenomes.RAST.CDS.225 and Lelliottia_amnigena_S4_bc4__testmultiplegenomes.RAST.CDS.226

9. L serine hydro lyase adding indole L tryptophan forming (rxn00474_c0), EC 4.2.1.122, 4.2.1.20
   L-Serine + indol -> H2O + L-Tryptophan  (cytosol_0)
   Genes: Lelliottia_amnigena_S4_bc4__testmultiplegenomes.RAST.CDS.226 and Lelliottia_amnigena_S4_bc4__testmultiplegenomes.RAST.CDS.225

10. Chorismate pyruvatemutase (rxn01256_c0), EC 5.4.99.5
   Chorismate -> Prephenate  (cytosol_0)
   Genes: (Lelliottia_amnigena_S4_bc4__testmultiplegenomes.RAST.CDS.1169 or Lelliottia_amnigena_S4_bc4__testmultiplegenomes.RAST.CDS.1171) or Lelliottia_amnigena_S4_bc4__testmultiplegenomes.RAST.CDS.1169

11. Prephenate:NAD+ oxidoreductase(decarboxylating) (rxn01268_c0), EC 1.3.1.12
   NAD + Prephenate -> NADH + CO2 + p-hydroxyphenylpyruvate  (cytosol_0)
   Genes: Lelliottia_amnigena_S4_bc4__testmultiplegenomes.RAST.CDS.1171 or Lelliottia_amnigena_S4_bc4__testmultiplegenomes.RAST.CDS.3826

12. Prephenate:NADP+ oxidoreductase(decarboxylating) (rxn01269_c0), EC 1.3.1.13
   NADP + Prephenate -> NADPH + CO2 + p-hydroxyphenylpyruvate  (cytosol_0)
   Genes: Lelliottia_amnigena_S4_bc4__testmultiplegenomes.RAST.CDS.1171

13. prephenate hydro lyase decarboxylating phenylpyruvate forming (rxn01000_c0), EC 4.2.1.51, 4.2.1.91
   H+ + Prephenate -> H2O + CO2 + Phenylpyruvate  (cytosol_0)
   Genes: (Lelliottia_amnigena_S4_bc4__testmultiplegenomes.RAST.CDS.1169 or Lelliottia_amnigena_S4_bc4__testmultiplegenomes.RAST.CDS.1171) or Lelliottia_amnigena_S4_bc4__testmultiplegenomes.RAST.CDS.1169

14. chorismate pyruvate lyase amino accepting anthranilate forming (rxn00726_c0), EC 4.1.3.27
   NH3 + Chorismate -> H2O + Pyruvate + H+ + Anthranilate  (cytosol_0)
   Genes: Lelliottia_amnigena_S4_bc4__testmultiplegenomes.RAST.CDS.222 and Lelliottia_amnigena_S4_bc4__testmultiplegenomes.RAST.CDS.223

15. Shikimate pyrroloquinoline quinone 3 oxidoreductase (rxn01742_c0), EC 1.1.5.8, 1.1.99.25
   Pyrroloquinoline-quinone + Shikimate <-> PQQH2 + 3-Dehydroshikimate  (cytosol_0)
   Genes: Lelliottia_amnigena_S4_bc4__testmultiplegenomes.RAST.CDS.4521 or Lelliottia_amnigena_S4_bc4__testmultiplegenomes.RAST.CDS.4522

16. Shikimate NADP plus 3 oxidoreductase (rxn01740_c0), EC 1.1.1.25, 1.1.1.282
   NADP + Shikimate <-> NADPH + H+ + 3-Dehydroshikimate  (cytosol_0)
   Genes: Lelliottia_amnigena_S4_bc4__testmultiplegenomes.RAST.CDS.1901

17. Phosphoenolpyruvate D erythrose 4 phosphate C 1 carboxyvinyltransferase phosphate hydrolysing 2 carboxy 2 oxoethyl forming (rxn01332_c0), EC 2.5.1.54, 4.1.2.15
   H2O + Phosphoenolpyruvate + D-Erythrose4-phosphate -> Phosphate + DAHP  (cytosol_0)
   Genes: Lelliottia_amnigena_S4_bc4__testmultiplegenomes.RAST.CDS.3659 or Lelliottia_amnigena_S4_bc4__testmultiplegenomes.RAST.CDS.4185 or Lelliottia_amnigena_S4_bc4__testmultiplegenomes.RAST.CDS.1172

18. 2 Dehydro 3 deoxy D arabino heptonate 7 phosphate phosphate lyase cyclyzing (rxn02212_c0), EC 4.2.3.4
   DAHP -> Phosphate + 5-Dehydroquinate  (cytosol_0)
   Genes: Lelliottia_amnigena_S4_bc4__testmultiplegenomes.RAST.CDS.1995

19. 3-Dehydroquinate hydro-lyase (rxn02213_c0), EC 4.2.1.10
   5-Dehydroquinate -> H2O + 3-Dehydroshikimate  (cytosol_0)
   Genes: Lelliottia_amnigena_S4_bc4__testmultiplegenomes.RAST.CDS.1873

20. Quinate pyrroloquinoline quinone 3 oxidoreductase (rxn01364_c0), EC 1.1.5.8, 1.1.99.25
   Pyrroloquinoline-quinone + Quinate -> 5-Dehydroquinate + PQQH2  (cytosol_0)
   Genes: Lelliottia_amnigena_S4_bc4__testmultiplegenomes.RAST.CDS.4521 or Lelliottia_amnigena_S4_bc4__testmultiplegenomes.RAST.CDS.4522

21. L-arogenate:NAD+ oxidoreductase (rxn00525_c0), EC 1.3.1.43, 1.3.1.79
   NAD + Pretyrosine -> NADH + CO2 + L-Tyrosine  (cytosol_0)
   Genes: Lelliottia_amnigena_S4_bc4__testmultiplegenomes.RAST.CDS.1171